# Cellular respiration > oxidative phosphorylation > cytochrome c reductase complex > component QCR7

Organism: Allium sativum
Source: MapMan bin assignment (PLAZA 5.0)

Genes assigned to this bin (3):
- Asa2G04649
- Asa5G00778
- Asa6G02561

Identifier: 2.4.3.6
Parent bin: Cellular respiration > oxidative phosphorylation > cytochrome c reductase complex
